# Aminobenzoate degradation - Bordetella petrii
KEGG pathway bpt00627
Organism: Bordetella petrii (Prokaryotes > Bacteria > Betaproteobacteria > Bordetella)
The steps and any description are KEGG's general ones. This genome's genes are matched to them by orthology.
Class: Metabolism > Xenobiotics biodegradation and metabolism

[Reactions]
Anthranilate => Catechol. Anthranilate + Oxygen + NADH + H+ <=> Catechol + Ammonia + CO2 + NAD+ (R00823, EC 1.14.12.1). Catalysed by anthranilate 1,2-dioxygenase large subunit: Bpet1540, Bpet3743; anthranilate 1,2-dioxygenase small subunit: Bpet1541.
Anthranilate => Catechol. Anthranilate + Oxygen + NADPH + H+ <=> Catechol + Ammonia + CO2 + NADP+ (R00825, EC 1.14.12.1). Catalysed by anthranilate 1,2-dioxygenase large subunit: Bpet1540, Bpet3743; anthranilate 1,2-dioxygenase small subunit: Bpet1541.
Anthranilate => Anthraniloyl-CoA. ATP + Anthranilate + CoA <=> AMP + Diphosphate + Anthraniloyl-CoA (R00982, EC 6.2.1.32). Catalysed by 2-aminobenzoate-CoA ligase: Bpet0553.
Anthraniloyl-CoA => 2-Amino-5-oxocyclohex-1-enecarbonyl-CoA. Anthraniloyl-CoA + Oxygen + 2 NADH + 2 H+ <=> 2-Amino-5-oxocyclohex-1-enecarbonyl-CoA + H2O + 2 NAD+ (R03998, EC 1.14.13.40). Catalysed by anthraniloyl-CoA monooxygenase: Bpet0549.
Anthraniloyl-CoA => 2-Amino-5-oxocyclohex-1-enecarbonyl-CoA. Anthraniloyl-CoA + Oxygen + 2 NADPH + 2 H+ <=> 2-Amino-5-oxocyclohex-1-enecarbonyl-CoA + H2O + 2 NADP+ (R03999, EC 1.14.13.40). Catalysed by anthraniloyl-CoA monooxygenase: Bpet0549.
Benzoyl phosphate => Benzoate. Benzoyl phosphate + H2O <=> Benzoate + Orthophosphate (R01421, EC 3.6.1.7). Catalysed by acylphosphatase: Bpet0013.
Benzoate => Benzoyl-CoA. ATP + Benzoate + CoA <=> AMP + Diphosphate + Benzoyl-CoA (R01422, EC 6.2.1.25). Catalysed by benzoate-CoA ligase: Bpet3574.
Vanillate => 3,4-Dihydroxybenzoate. Vanillate + Oxygen + NADH + H+ <=> 3,4-Dihydroxybenzoate + NAD+ + H2O + Formaldehyde (R05274, EC 1.14.13.82). Catalysed by vanillate monooxygenase ferredoxin subunit: Bpet1542.
4-Hydroxybenzaldehyde => 4-Hydroxybenzoate. 4-Hydroxybenzaldehyde + NAD+ + H2O <=> 4-Hydroxybenzoate + NADH + H+ (R01293, EC 1.2.1.28). Catalysed by benzaldehyde dehydrogenase (NAD): Bpet1388.
Benzaldehyde => Benzoate. Benzaldehyde + NAD+ + H2O <=> Benzoate + NADH + H+ (R01419, EC 1.2.1.28). Catalysed by benzaldehyde dehydrogenase (NAD): Bpet1388.
Phenol => 4-Hydroxybenzoate. 4-Hydroxybenzoate <=> Phenol + CO2 (R01238, EC 4.1.1.61). Catalysed by flavin prenyltransferase: ubiX (Bpet4539).
Nitrobenzene => Catechol. Nitrobenzene + Oxygen + NADH + H+ <=> Catechol + Nitrite + NAD+ (R07706, EC 1.14.12.23). Catalysed by naphthalene 1,2-dioxygenase ferredoxin component: Bpet2806.
Crotonoyl-CoA => (S)-3-Hydroxybutanoyl-CoA. (S)-3-Hydroxybutanoyl-CoA <=> Crotonoyl-CoA + H2O (R03026, EC 4.2.1.17). Catalysed by enoyl-CoA hydratase: Bpet0333.
Benzonitrile => Benzamide. Benzonitrile + H2O <=> Benzamide (R05596, EC 4.2.1.84). Catalysed by nitrile hydratase subunit alpha: nthA (Bpet1416); nitrile hydratase subunit beta: nthB (Bpet1415).
Benzamide => Benzoate. Benzamide + H2O <=> Benzoate + Ammonia (R05590, EC 3.5.1.4). Catalysed by amidase: Bpet0288, Bpet3846.
2-Pyrone-4,6-dicarboxylate => (1E)-4-Oxobut-1-ene-1,2,4-tricarboxylate. 2-Pyrone-4,6-dicarboxylate + H2O <=> (1E)-4-Oxobut-1-ene-1,2,4-tricarboxylate (R04277, EC 3.1.1.57). Catalysed by 2-pyrone-4,6-dicarboxylate lactonase: Bpet0728.
